Organism: Zostera marina
Source: MapMan bin assignment (PLAZA 5.0)

Genes assigned to this bin (12):
Zosma01g19900, Zosma01g28610, Zosma01g35940, Zosma02g09640, Zosma02g09650, Zosma02g15870, Zosma04g27200, Zosma05g03500, Zosma05g20660, Zosma05g23560, Zosma06g08490, Zosma06g11800

MapMan bin: Chromatin organisation > chromatin structure > DNA bending > architectural protein (HMG-B)
Identifier: 12.1.3.1
Parent bin: Chromatin organisation > chromatin structure > DNA bending
